5-methoxycarbonylmethyl-2-thiouridine-tRNA biosynthesis in Moschus moschiferus

Class: tRNA modification. Proteins placed by automatic annotation (unreviewed entries).

Member: molybdopterin synthase sulfurtransferase (EC 2.8.1.11); molybdopterin-synthase adenylyltransferase (EC 2.7.7.80). Genes: MOCS3 (A0A8C6CEA0)
  [molybdopterin-synthase sulfur-carrier protein]-C-terminal Gly-Gly-AMP + S-sulfanyl-L-cysteinyl-[cysteine desulfurase] + AH2 = [molybdopterin-synthase sulfur-carrier protein]-C-terminal-Gly-aminoethanethioate + L-cysteinyl-[cysteine desulfurase] + A + AMP + 2 H(+) [RHEA:48612]
  [molybdopterin-synthase sulfur-carrier protein]-C-terminal Gly-Gly + ATP + H(+) = [molybdopterin-synthase sulfur-carrier protein]-C-terminal Gly-Gly-AMP + diphosphate [RHEA:43616]
Member: tRNA carboxymethyluridine synthase (EC 2.3.1.311). Genes: ELP3 (A0A8C6CIZ6)
  uridine(34) in tRNA + acetyl-CoA + S-adenosyl-L-methionine + H2O = 5-(carboxymethyl)uridine(34) in tRNA + 5'-deoxyadenosine + L-methionine + CoA + 2 H(+) [RHEA:61020]
Other members. Genes: CTU2 (A0A8C6CU31), ELP1 (A0A8C6CZC8), CTU1 (A0A8C6D926), ELP2 (A0A8C6DAK5), ELP5 (A0A8C6DDH9), ELP4 (A0A8C6DWI2), ELP6 (A0A8C6EHD7)
